A KEGG organism pathway
Organism: Cupriavidus gilardii (Prokaryotes > Bacteria > Betaproteobacteria > Cupriavidus)
The steps and any description are KEGG's general ones. This genome's genes are matched to them by orthology.

## Reactions
* Geranylgeranyl diphosphate => Prephytoene diphosphate. 2 Geranylgeranyl diphosphate <=> Diphosphate + Prephytoene diphosphate (R02065, EC 2.5.1.32). Catalysed by 15-cis-phytoene synthase: crtB (CR3_1543).
* Prephytoene diphosphate => 15-cis-Phytoene. Prephytoene diphosphate <=> Diphosphate + 15-cis-Phytoene (R04218, EC 2.5.1.32). Catalysed by 15-cis-phytoene synthase: crtB.
* Prephytoene diphosphate => 15-cis-Phytoene. Prephytoene diphosphate <=> all-trans-Phytoene + Diphosphate (R07270, EC 2.5.1.32). Catalysed by 15-cis-phytoene synthase: crtB.

This pathway is Carotenoid biosynthesis - Cupriavidus gilardii.
KEGG pathway cgd00906
Class: Metabolism > Metabolism of terpenoids and polyketides
